78355.7 (emmamglass/ProbioticsAndWomensHealth): Sphingolipid metabolism
Organism: Streptomyces somaliensis
5 reactions and 5 genes.
The model file names no subsystems; reactions are grouped by the subsystem or pathway that their identifiers have in BiGG, VMH, KEGG or MetaCyc, so a group may be only a fragment of its pathway.
Gene identifiers with a prefix, such as sbh:SBI_09096, appear to be sequence matches in KEGG and can belong to other species.

- LacCer + H2O <-> alpha-D-Galactose + Glucocerebroside in the cytosol. R06099 (EC 3.2.1.23), encoded by sbh:SBI_09096.
- Ceramide + H2O <-> Sphingoid + Fatty acid in the cytosol. N-Acylsphingosine amidohydrolase (EC 3.5.1.23), encoded by nfr:ERS450000_03561.
- Sulfatide + H2O <-> Sulfate + H+ + Cerebroside in the cytosol. Sulfatide sulfohydrolase (EC 3.1.6.1, 3.1.6.8), encoded by vir:X953_15095.
- Cerebroside + 5-acetamido-3,5-dideoxy-D-glycero-beta-D-galacto-non-2-ulopyranosonate <-> GM4 + H2O in the cytosol. Acylneuraminyl hydrolase (EC 3.2.1.18), encoded by tbw:NCTC13354_01304.
- Digalactosylceramide + H2O <-> beta D-Galactose + Cerebroside in the cytosol. Digalactosylceramide galactohydrolase (EC 3.2.1.22), encoded by ssx:SACTE_6011.

Genes: sbh:SBI_09096, tbw:NCTC13354_01304, nfr:ERS450000_03561, vir:X953_15095, ssx:SACTE_6011